Acetyl-CoA biosynthesis in Prevotella intermedia

Class: Metabolic intermediate biosynthesis. Proteins placed by automatic annotation (unreviewed entries).

Sub-pathway: acetyl-CoA from acetate
Step 1 of 2: acetate kinase (EC 2.7.2.1). Genes: ackA (D2S45_09185, A0A3R8G5H8)
  acetate + ATP = acetyl phosphate + ADP [RHEA:11352]
